Organism: Klebsiella pneumoniae subsp. pneumoniae HS11286. Proteins placed by automatic annotation (unreviewed entries).

Sub-pathway: L-lactaldehyde and glycerone phosphate from L-fucose
Step 1 of 3: L-fucose isomerase (EC 5.3.1.25). Genes: fucI (KPHS_42340, A0A0H3GWX4)
  L-fucose = L-fuculose [RHEA:17233]
Step 2 of 3: L-fuculokinase (EC 2.7.1.51). Genes: fucK (KPHS_42350, A0A0H3GUK2)
  L-fuculose + ATP = L-fuculose 1-phosphate + ADP + H(+) [RHEA:12376]
Step 3 of 3: L-fuculose-phosphate aldolase (EC 4.1.2.17). Genes: fucA (KPHS_42310, A0A0H3H254)
  L-fuculose 1-phosphate = (S)-lactaldehyde + dihydroxyacetone phosphate [RHEA:12933]

Pathway: L-fucose degradation (carbohydrate degradation) in Klebsiella pneumoniae subsp. pneumoniae HS11286.
